UMP biosynthesis via salvage pathway in Vibrio aquimaris

Class: Pyrimidine metabolism. Proteins placed by automatic annotation (unreviewed entries).

Sub-pathway: UMP from uridine
Step 1 of 1: uridine/cytidine kinase (EC 2.7.1.48). Genes: udk (FIV01_04900, A0A5P9CHF3)
  uridine + ATP = UMP + ADP + H(+) [RHEA:16825]
  cytidine + ATP = CMP + ADP + H(+) [RHEA:24674]

Sub-pathway: uracil from uridine (phosphorylase route)
Step 1 of 1: uridine phosphorylase (EC 2.4.2.3); pyrimidine-nucleoside phosphorylase (EC 2.4.2.2). Genes: udp (FIV01_04870, A0A5P9CIM2)
  uridine + phosphate = alpha-D-ribose 1-phosphate + uracil [RHEA:24388]

Sub-pathway: UMP from uracil
Step 1 of 1: uracil phosphoribosyltransferase (EC 2.4.2.9). Genes: upp (FIV01_03445, A0A5P9CIH5)
  UMP + diphosphate = 5-phospho-alpha-D-ribose 1-diphosphate + uracil [RHEA:13017]
